One subsystem of EMBL GEMs Ornithinibacillus californiensis DSM 16628, a genome-scale metabolic model of Ornithinibacillus californiensis DSM 16628: 12 reactions and 12 genes.
The model file names no subsystems; reactions are grouped by the subsystem or pathway that their identifiers have in BiGG, VMH, KEGG or MetaCyc, so a group may be only a fragment of its pathway.

- Cys-Gly + H2O -> L-Cysteine + Glycine in the cytosol. Alanyl aminopeptidase (cys-gly) (EC 3.4.13.18), encoded by WP_047985382.1 or WP_047986378.1.
- O-Acetyl-L-serine + Reduced thioredoxin + Thiosulfate <-> Acetate + L-Cysteine + H+ + Sulfite + Oxidized thioredoxin in the cytosol. Cysteine synthase  Thiosulfate (EC 2.5.1.47, 2.5.1.49, 4.2.99.8), encoded by WP_047986240.1.
- L-Cysteine + H2O -> Hydrogen sulfide + Ammonium + Pyruvate in the cytosol. Cysteine Desulfhydrase (EC 4.4.1.8), encoded by WP_047983947.1.
- O-Acetyl-L-serine + Hydrogen sulfide -> Acetate + L-Cysteine + H+ in the cytosol. Cysteine synthase (EC 2.5.1.65), encoded by WP_047983860.1 or WP_047984771.1.
- L-Cysteine -> L-Alanine + Sulfur in the cytosol. Cysteine desulfurase, encoded by WP_047986378.1.
- 2-Oxoglutarate + L-Cysteine <-> L-Glutamate + Mercaptopyruvate in the cytosol. Cysteine transaminase (EC 2.6.1.3), encoded by WP_047984744.1.
- O-Acetyl-L-serine + Hydrogen sulfide -> Acetate + L-Cysteine in the cytosol. Cysteine synthase (EC 2.5.1.47, 2.5.1.65), encoded by WP_047986240.1.
- H2O + Adenosine 3',5'-bisphosphate -> AMP + Phosphate in the cytosol. 3',5'-bisphosphate nucleotidase (EC 3.1.3.7), no gene assigned.
- ATP + GTP + H2O + Sulfate -> Adenosine 5'-phosphosulfate + GDP + Phosphate + Diphosphate in the cytosol. Sulfate adenyltransferase (EC 2.7.7.4), encoded by WP_047983289.1.
- Adenosine 5'-phosphosulfate + ATP -> ADP + H+ + 3'-Phosphoadenylyl sulfate in the cytosol. Adenylyl-sulfate kinase (EC 2.7.1.25), encoded by WP_047983568.1.
- Acetyl-CoA + L-Serine <-> O-Acetyl-L-serine + CoA in the cytosol. Serine O-acetyltransferase (EC 2.3.1.30), encoded by WP_047983317.1 or WP_047986196.1.
- O-Acetyl-L-serine + Thiosulfate -> Acetate + S-Sulfo-L-cysteine in the cytosol. O-acetyl-L-serine sulfhydrylase (EC 2.5.1.47), encoded by WP_047984882.1 or WP_047986240.1.

Genes: WP_047983568.1, WP_047986240.1, WP_047985382.1, WP_047986378.1, WP_047983947.1, WP_047983860.1, WP_047984771.1, WP_047984744.1, WP_047983289.1, WP_047983317.1, WP_047986196.1, WP_047984882.1

Subsystem: Cysteine Metabolism